# REM1
Organism: Homo sapiens
Evidence: text mining, prediction, high-throughput screens or automatic expansion of pathway diagrams; not curated as such by hand
Identifier: O75628
Protein name: GTP-binding protein REM 1

Text-mined or predicted regulation:
1. PKD1 (Polycystin-1) acts on REM1 [REACH, Sparser; PMID 22076634, 28174535]
2. Phosphorylation at Ser18 by PKD1 [REACH, Sparser; PMID 22076634, 28174535]